A KEGG organism pathway
Organism: Nocardiopsis changdeensis (Prokaryotes > Bacteria > Actinomycetota > Nocardiopsis)
Projected from a reference pathway through KEGG orthologs, so not all of it need apply to this organism.
Only part of this genome's gene assignments is listed here.

Reactions:
* 1-Hydroxymethylnaphthalene => 1-Naphthaldehyde. 1-Hydroxymethylnaphthalene + NAD+ <=> 1-Naphthaldehyde + NADH + H+ (R06917, EC 1.1.1.1). Catalysed by S-(hydroxymethyl)glutathione dehydrogenase / alcohol dehydrogenase: KGD84_07335, KGD84_16565; alcohol dehydrogenase, propanol-preferring: KGD84_19300, KGD84_22055.
* (2-Naphthyl)methanol => 2-Naphthaldehyde. (2-Naphthyl)methanol + NAD+ <=> 2-Naphthaldehyde + NADH + H+ (R06927, EC 1.1.1.1). Catalysed by S-(hydroxymethyl)glutathione dehydrogenase / alcohol dehydrogenase: KGD84_07335, KGD84_16565; alcohol dehydrogenase, propanol-preferring: KGD84_19300, KGD84_22055.

Name of this pathway: Naphthalene degradation - Nocardiopsis changdeensis
KEGG pathway ncg00626
Class: Metabolism > Xenobiotics biodegradation and metabolism
